Lipid metabolism > fatty acid metabolism > acetyl-CoA generation > plastidial pyruvate dehydrogenase complex > E1 pyruvate dehydrogenase subcomplex
Glycine max, MapMan bin assignment (MapMan store resource 533)

Identifier: 5.1.2.2.1
Parent bin: Lipid metabolism > fatty acid metabolism > acetyl-CoA generation > plastidial pyruvate dehydrogenase complex
Child terms with annotated genes: Lipid metabolism > fatty acid metabolism > acetyl-CoA generation > plastidial pyruvate dehydrogenase complex > E1 pyruvate dehydrogenase subcomplex > subunit alpha (4); Lipid metabolism > fatty acid metabolism > acetyl-CoA generation > plastidial pyruvate dehydrogenase complex > E1 pyruvate dehydrogenase subcomplex > subunit beta (4)

Lipid metabolism > fatty acid metabolism > acetyl-CoA generation > plastidial pyruvate dehydrogenase complex > E1 pyruvate dehydrogenase subcomplex > subunit alpha (4):
LOC100778279 LOC100811207 LOC100793091 LOC100802573

Lipid metabolism > fatty acid metabolism > acetyl-CoA generation > plastidial pyruvate dehydrogenase complex > E1 pyruvate dehydrogenase subcomplex > subunit beta (4):
- LOC100811513 (pyruvate dehydrogenase E1 component subunit beta)
- LOC100787512 (pyruvate dehydrogenase E1 component subunit beta-like)
- LOC100798407 (pyruvate dehydrogenase E1 component subunit beta-3, chloroplastic)
- LOC100780826 (pyruvate dehydrogenase E1 component subunit beta-like)
